Organism: Daucus carota
Source: MapMan bin assignment (PLAZA 5.0)

Genes assigned to this bin (3):
- DCAR_003921
- DCAR_013408
- DCAR_007758

MapMan bin: Protein biosynthesis > ribosome biogenesis > small ribosomal subunit (SSU) > SSU proteome > component RPS14
Identifier: 17.1.3.1.15
Parent bin: Protein biosynthesis > ribosome biogenesis > small ribosomal subunit (SSU) > SSU proteome
